A KEGG organism pathway
Organism: Streptococcus thermophilus MN-ZLW-002 (Prokaryotes > Bacteria > Bacilli > Streptococcus)
Genes are placed on KEGG's reference pathway by orthology. The organism may not use every step.

## Reaction sequence 1
(1) 5-Phospho-alpha-D-ribose 1-diphosphate <=> 1-(5-Phospho-D-ribosyl)-ATP. 1-(5-Phospho-D-ribosyl)-ATP + Diphosphate <=> ATP + 5-Phospho-alpha-D-ribose 1-diphosphate (R01071, EC 2.4.2.17). Catalysed by ATP phosphoribosyltransferase: Y1U_C1140; ATP phosphoribosyltransferase regulatory subunit: Y1U_C1141.
(2) 1-(5-Phospho-D-ribosyl)-ATP => Phosphoribosyl-AMP. 1-(5-Phospho-D-ribosyl)-ATP + H2O <=> Phosphoribosyl-AMP + Diphosphate (R04035, EC 3.6.1.31). Catalysed by phosphoribosyl-ATP pyrophosphohydrolase: Y1U_C1133.
(3) Phosphoribosyl-AMP => 5-(5-Phospho-D-ribosylaminoformimino)-1-(5-phosphoribosyl)-imidazole-4-carboxamide. Phosphoribosyl-AMP + H2O <=> 5-(5-Phospho-D-ribosylaminoformimino)-1-(5-phosphoribosyl)-imidazole-4-carboxamide (R04037, EC 3.5.4.19). Catalysed by phosphoribosyl-AMP cyclohydrolase: Y1U_C1134.
(4) 5-(5-Phospho-D-ribosylaminoformimino)-1-(5-phosphoribosyl)-imidazole-4-carboxamide <=> N-(5'-Phospho-D-1'-ribulosylformimino)-5-amino-1-(5''-phospho-D-ribosyl)-4-imidazolecarboxamide (R04640, EC 5.3.1.16). Catalysed by phosphoribosylformimino-5-aminoimidazole carboxamide ribotide isomerase: Y1U_C1136.
(5) N-(5'-Phospho-D-1'-ribulosylformimino)-5-amino-1-(5''-phospho-D-ribosyl)-4-imidazolecarboxamide => D-erythro-1-(Imidazol-4-yl)glycerol 3-phosphate. N-(5'-Phospho-D-1'-ribulosylformimino)-5-amino-1-(5''-phospho-D-ribosyl)-4-imidazolecarboxamide + L-Glutamine <=> D-erythro-1-(Imidazol-4-yl)glycerol 3-phosphate + 1-(5'-Phosphoribosyl)-5-amino-4-imidazolecarboxamide + L-Glutamate (R04558, EC 4.3.2.10). Catalysed by imidazole glycerol-phosphate synthase subunit HisF: Y1U_C1135; imidazole glycerol-phosphate synthase subunit HisH: Y1U_C1137.
(6) D-erythro-1-(Imidazol-4-yl)glycerol 3-phosphate => 3-(Imidazol-4-yl)-2-oxopropyl phosphate. D-erythro-1-(Imidazol-4-yl)glycerol 3-phosphate <=> 3-(Imidazol-4-yl)-2-oxopropyl phosphate + H2O (R03457, EC 4.2.1.19). Catalysed by imidazoleglycerol-phosphate dehydratase: Y1U_C1138.
(7) 3-(Imidazol-4-yl)-2-oxopropyl phosphate <=> L-Histidinol phosphate. L-Histidinol phosphate + 2-Oxoglutarate <=> 3-(Imidazol-4-yl)-2-oxopropyl phosphate + L-Glutamate (R03243, EC 2.6.1.9). Catalysed by histidinol-phosphate aminotransferase: Y1U_C1142.
(8) L-Histidinol phosphate => L-Histidinol. L-Histidinol phosphate + H2O <=> L-Histidinol + Orthophosphate (R03013, EC 3.1.3.15). Catalysed by histidinol-phosphatase (PHP family): Y1U_C1149.
(9) L-Histidinol => L-Histidinal. L-Histidinol + NAD+ <=> L-Histidinal + NADH + H+ (R03012, EC 1.1.1.23). Catalysed by histidinol dehydrogenase: Y1U_C1139.
(10) L-Histidinal => L-Histidine. L-Histidinal + H2O + NAD+ <=> L-Histidine + NADH + H+ (R01163, EC 1.1.1.23). Catalysed by histidinol dehydrogenase: Y1U_C1139.

## Further reactions
  L-Histidine => Urocanate. L-Histidine <=> Urocanate + Ammonia (R01168, EC 4.3.1.3). Catalysed by histidine ammonia-lyase: Y1U_C1226.
  Urocanate => 4-Imidazolone-5-propanoate. 4-Imidazolone-5-propanoate <=> Urocanate + H2O (R02914, EC 4.2.1.49). Catalysed by urocanate hydratase: Y1U_C1228.

This pathway is Histidine metabolism - Streptococcus thermophilus MN-ZLW-002.
KEGG pathway stw00340
Class: Metabolism > Amino acid metabolism

## Modules complete in this genome
  Histidine biosynthesis, PRPP => histidine (M00026)
